Eucgr.G02740 targets
Eucalyptus grandis, PlantRegMap

Method: promoter scan with the factor's binding motif, no further support

Genes with the motif in their promoter (580):
Eucgr.A00295, Eucgr.A00305, Eucgr.A00359, Eucgr.A00437, Eucgr.A00505, Eucgr.A00605, Eucgr.A00672, Eucgr.A00938, Eucgr.A00943, Eucgr.A00952, Eucgr.A01065, Eucgr.A01067, Eucgr.A01101, Eucgr.A01106, Eucgr.A01210, Eucgr.A01215, Eucgr.A01324, Eucgr.A01472, Eucgr.A01528, Eucgr.A01781, Eucgr.A01849, Eucgr.A01868, Eucgr.A02122, Eucgr.A02278, Eucgr.A02348,
Eucgr.A02363, Eucgr.A02387, Eucgr.A02423, Eucgr.A02591, Eucgr.A02730, Eucgr.A02751, Eucgr.A02915, Eucgr.A02970, Eucgr.B00046, Eucgr.B00288, Eucgr.B00313, Eucgr.B00332, Eucgr.B00355, Eucgr.B00377, Eucgr.B00413, Eucgr.B00497, Eucgr.B00544, Eucgr.B00565, Eucgr.B00614, Eucgr.B00854, Eucgr.B00928, Eucgr.B01192, Eucgr.B01196, Eucgr.B01206, Eucgr.B01297,
Eucgr.B01320, Eucgr.B01511, Eucgr.B01565, Eucgr.B01642, Eucgr.B01728, Eucgr.B01742, Eucgr.B01870, Eucgr.B02027, Eucgr.B02249, Eucgr.B02300, Eucgr.B02323, Eucgr.B02324, Eucgr.B02328, Eucgr.B02396, Eucgr.B02399, Eucgr.B02468, Eucgr.B02469, Eucgr.B02471, Eucgr.B02529, Eucgr.B02586, Eucgr.B02593, Eucgr.B02669, Eucgr.B02676, Eucgr.B02723, Eucgr.B02748,
Eucgr.B02784, Eucgr.B02785, Eucgr.B03028, Eucgr.B03035, Eucgr.B03195, Eucgr.B03315, Eucgr.B03480, Eucgr.B03489, Eucgr.B03515, Eucgr.B03541, Eucgr.B03639, Eucgr.B03765, Eucgr.B03771, Eucgr.B03774, Eucgr.B03885, Eucgr.B03909, Eucgr.C00048, Eucgr.C00054, Eucgr.C00271, Eucgr.C00302, Eucgr.C00335, Eucgr.C00562, Eucgr.C00615, Eucgr.C00782, Eucgr.C00819,
Eucgr.C00865, Eucgr.C00906, Eucgr.C00933, Eucgr.C00958, Eucgr.C01062, Eucgr.C01210, Eucgr.C01415, Eucgr.C01564, Eucgr.C01678, Eucgr.C02016, Eucgr.C02186, Eucgr.C02191, Eucgr.C02273, Eucgr.C02424, Eucgr.C02908, Eucgr.C02966, Eucgr.C03168, Eucgr.C03401, Eucgr.C03487, Eucgr.C03576, Eucgr.C03591, Eucgr.C03610, Eucgr.C03632, Eucgr.C03719, Eucgr.C03784,
Eucgr.C03805, Eucgr.C03891, Eucgr.C03894, Eucgr.C03898, Eucgr.C03934, Eucgr.C03939, Eucgr.C04021, Eucgr.C04022, Eucgr.C04041, Eucgr.C04162, Eucgr.C04240, Eucgr.C04290, Eucgr.C04303, Eucgr.C04338, Eucgr.C04405, Eucgr.C04412, Eucgr.D00086, Eucgr.D00197, Eucgr.D00210, Eucgr.D00253, Eucgr.D00266, Eucgr.D00505, Eucgr.D00582, Eucgr.D00591, Eucgr.D00592,
Eucgr.D00593, Eucgr.D00594, Eucgr.D00595, Eucgr.D00662, Eucgr.D00737, Eucgr.D00791, Eucgr.D00810, Eucgr.D00853, Eucgr.D01211, Eucgr.D01298, Eucgr.D01501, Eucgr.D01504, Eucgr.D01509, Eucgr.D01511, Eucgr.D01681, Eucgr.D01762, Eucgr.D01763, Eucgr.D01996, Eucgr.D02005, Eucgr.D02209, Eucgr.D02217, Eucgr.D02256, Eucgr.D02276, Eucgr.D02606, Eucgr.D02624,
Eucgr.D02625, Eucgr.D02666, Eucgr.E00066, Eucgr.E00072, Eucgr.E00235, Eucgr.E00243, Eucgr.E00434, Eucgr.E00474, Eucgr.E00581, Eucgr.E00586, Eucgr.E00589, Eucgr.E00591, Eucgr.E00596, Eucgr.E00624, Eucgr.E00725, Eucgr.E00746, Eucgr.E00896, Eucgr.E00897, Eucgr.E01015, Eucgr.E01213, Eucgr.E01293, Eucgr.E01309, Eucgr.E01339, Eucgr.E01526, Eucgr.E01581,
Eucgr.E01620, Eucgr.E01729, Eucgr.E01848, Eucgr.E01872, Eucgr.E01877, Eucgr.E01903, Eucgr.E01904, Eucgr.E01923, Eucgr.E01937, Eucgr.E01964, Eucgr.E02013, Eucgr.E02030, Eucgr.E02128, Eucgr.E02142, Eucgr.E02413, Eucgr.E02478, Eucgr.E02566, Eucgr.E02711, Eucgr.E02789, Eucgr.E02826, Eucgr.E02828, Eucgr.E02830, Eucgr.E02832, Eucgr.E02834, Eucgr.E02835,
Eucgr.E02972, Eucgr.E03226, Eucgr.E03276, Eucgr.E03298, Eucgr.E03308, Eucgr.E03316, Eucgr.E03463, Eucgr.E03523, Eucgr.E03525, Eucgr.E03630, Eucgr.E03666, Eucgr.E03881, Eucgr.E03897, Eucgr.E03953, Eucgr.E03975, Eucgr.E04064, Eucgr.E04065, Eucgr.E04078, Eucgr.E04226, Eucgr.E04266, Eucgr.E04277, Eucgr.E04289, Eucgr.E04370, Eucgr.F00024, Eucgr.F00080,
Eucgr.F00173, Eucgr.F00198, Eucgr.F00240, Eucgr.F00244, Eucgr.F00251, Eucgr.F00252, Eucgr.F00348, Eucgr.F00359, Eucgr.F00446, Eucgr.F00488, Eucgr.F00554, Eucgr.F00808, Eucgr.F00887, Eucgr.F00984, Eucgr.F00990, Eucgr.F01092, Eucgr.F01115, Eucgr.F01166, Eucgr.F01168, Eucgr.F01186, Eucgr.F01288, Eucgr.F01352, Eucgr.F01364, Eucgr.F01427, Eucgr.F01439,
Eucgr.F01455, Eucgr.F01558, Eucgr.F01795, Eucgr.F02028, Eucgr.F02032, Eucgr.F02041, Eucgr.F02059, Eucgr.F02074, Eucgr.F02079, Eucgr.F02378, Eucgr.F02384, Eucgr.F02385, Eucgr.F02565, Eucgr.F02650, Eucgr.F02770, Eucgr.F02833, Eucgr.F02885, Eucgr.F02921, Eucgr.F02965, Eucgr.F03160, Eucgr.F03334, Eucgr.F03361, Eucgr.F03389, Eucgr.F03390, Eucgr.F03595,
Eucgr.F03596, Eucgr.F03612, Eucgr.F03621, Eucgr.F03661, Eucgr.F03673, Eucgr.F03722, Eucgr.F03836, Eucgr.F03859, Eucgr.F03947, Eucgr.F04015, Eucgr.F04094, Eucgr.F04198, Eucgr.F04365, Eucgr.F04468, Eucgr.G00008, Eucgr.G00406, Eucgr.G00574, Eucgr.G00588, Eucgr.G00654, Eucgr.G00856, Eucgr.G01082, Eucgr.G01083, Eucgr.G01156, Eucgr.G01304, Eucgr.G01825,
Eucgr.G01877, Eucgr.G01991, Eucgr.G02004, Eucgr.G02074, Eucgr.G02088, Eucgr.G02198, Eucgr.G02252, Eucgr.G02253, Eucgr.G02312, Eucgr.G02341, Eucgr.G02342, Eucgr.G02375, Eucgr.G02583, Eucgr.G02633, Eucgr.G02649, Eucgr.G02657, Eucgr.G02704, Eucgr.G02910, Eucgr.G02970, Eucgr.G03146, Eucgr.G03197, Eucgr.G03277, Eucgr.G03359, Eucgr.G03380, Eucgr.G03396,
Eucgr.G03398, Eucgr.G03419, Eucgr.H00042, Eucgr.H00058, Eucgr.H00133, Eucgr.H00135, Eucgr.H00155, Eucgr.H00172, Eucgr.H00330, Eucgr.H00543, Eucgr.H00546, Eucgr.H00599, Eucgr.H00612, Eucgr.H00620, Eucgr.H00713, Eucgr.H00745, Eucgr.H00817, Eucgr.H00882, Eucgr.H01085, Eucgr.H01174, Eucgr.H01279, Eucgr.H01313, Eucgr.H01351, Eucgr.H01738, Eucgr.H01748,
Eucgr.H02058, Eucgr.H02102, Eucgr.H02212, Eucgr.H02300, Eucgr.H02322, Eucgr.H02430, Eucgr.H02437, Eucgr.H02449, Eucgr.H02472, Eucgr.H02483, Eucgr.H02586, Eucgr.H02634, Eucgr.H02664, Eucgr.H02665, Eucgr.H03020, Eucgr.H03135, Eucgr.H03178, Eucgr.H03347, Eucgr.H03353, Eucgr.H03487, Eucgr.H03551, Eucgr.H03719, Eucgr.H03959, Eucgr.H04034, Eucgr.H04153,
Eucgr.H04299, Eucgr.H04539, Eucgr.H04655, Eucgr.H04670, Eucgr.H04776, Eucgr.H04809, Eucgr.H04969, Eucgr.H05095, Eucgr.I00058, Eucgr.I00076, Eucgr.I00088, Eucgr.I00098, Eucgr.I00517, Eucgr.I00669, Eucgr.I00700, Eucgr.I00714, Eucgr.I00967, Eucgr.I01049, Eucgr.I01120, Eucgr.I01234, Eucgr.I01259, Eucgr.I01472, Eucgr.I01476, Eucgr.I01490, Eucgr.I01532,
Eucgr.I01731, Eucgr.I01876, Eucgr.I01898, Eucgr.I01902, Eucgr.I01944, Eucgr.I01956, Eucgr.I01989, Eucgr.I02066, Eucgr.I02071, Eucgr.I02072, Eucgr.I02199, Eucgr.I02312, Eucgr.I02322, Eucgr.I02402, Eucgr.I02507, Eucgr.I02583, Eucgr.I02610, Eucgr.I02661, Eucgr.I02663, Eucgr.I02703, Eucgr.I02719, Eucgr.J00074, Eucgr.J00079, Eucgr.J00104, Eucgr.J00118,
Eucgr.J00239, Eucgr.J00279, Eucgr.J00294, Eucgr.J00375, Eucgr.J00476, Eucgr.J00734, Eucgr.J00766, Eucgr.J00899, Eucgr.J00983, Eucgr.J01023, Eucgr.J01030, Eucgr.J01070, Eucgr.J01072, Eucgr.J01124, Eucgr.J01222, Eucgr.J01229, Eucgr.J01749, Eucgr.J01781, Eucgr.J01821, Eucgr.J01835, Eucgr.J01871, Eucgr.J01937, Eucgr.J01940, Eucgr.J02173, Eucgr.J02254,
Eucgr.J02274, Eucgr.J02297, Eucgr.J02301, Eucgr.J02655, Eucgr.J02656, Eucgr.J02823, Eucgr.J02846, Eucgr.J02900, Eucgr.J02935, Eucgr.J03038, Eucgr.J03089, Eucgr.J03106, Eucgr.J03132, Eucgr.J03142, Eucgr.K00132, Eucgr.K00195, Eucgr.K00285, Eucgr.K00380, Eucgr.K00389, Eucgr.K00503, Eucgr.K00517, Eucgr.K00570, Eucgr.K00592, Eucgr.K00717, Eucgr.K00810,
Eucgr.K00881, Eucgr.K00928, Eucgr.K01039, Eucgr.K01051, Eucgr.K01052, Eucgr.K01061, Eucgr.K01252, Eucgr.K01256, Eucgr.K01258, Eucgr.K01274, Eucgr.K01318, Eucgr.K01326, Eucgr.K01384, Eucgr.K01472, Eucgr.K01566, Eucgr.K01601, Eucgr.K01637, Eucgr.K01666, Eucgr.K01680, Eucgr.K01702, Eucgr.K01914, Eucgr.K02000, Eucgr.K02096, Eucgr.K02138, Eucgr.K02163,
Eucgr.K02186, Eucgr.K02228, Eucgr.K02328, Eucgr.K02435, Eucgr.K02437, Eucgr.K02537, Eucgr.K02617, Eucgr.K02656, Eucgr.K02713, Eucgr.K02729, Eucgr.K02755, Eucgr.K02851, Eucgr.K02857, Eucgr.K02952, Eucgr.K03021, Eucgr.K03029, Eucgr.K03031, Eucgr.K03034, Eucgr.K03036, Eucgr.K03138, Eucgr.K03174, Eucgr.K03271, Eucgr.K03289, Eucgr.K03420, Eucgr.K03450,
Eucgr.L00229, Eucgr.L00240, Eucgr.L00423, Eucgr.L00426, Eucgr.L00629, Eucgr.L00781, Eucgr.L00917, Eucgr.L00939, Eucgr.L00958, Eucgr.L01310, Eucgr.L01348, Eucgr.L01382, Eucgr.L01384, Eucgr.L01427, Eucgr.L01428, Eucgr.L01430, Eucgr.L01566, Eucgr.L01619, Eucgr.L01699, Eucgr.L01844, Eucgr.L01849, Eucgr.L01950, Eucgr.L02150, Eucgr.L02282, Eucgr.L02501,
Eucgr.L02527, Eucgr.L02807, Eucgr.L03013, Eucgr.L03014, Eucgr.L03049
